Cytoskeleton organisation > actin and tubulin folding > post-CCT Tubulin folding pathway > TFC tubulin folding cofactors > cofactor (TFC-B)
Sorghum bicolor, MapMan bin assignment (PLAZA 5.0)

Identifier: 20.3.3.1.2
Parent bin: Cytoskeleton organisation > actin and tubulin folding > post-CCT Tubulin folding pathway > TFC tubulin folding cofactors

Genes assigned to this bin (1):
- LOC8064300 (tubulin-folding cofactor B)
